EMBL GEMs Solirubrum puertoriconensis MC1A: Glycolysis / Gluconeogenesis
Organism: Solirubrum puertoriconensis MC1A
21 reactions and 24 genes.
The model file names no subsystems; reactions are grouped by the subsystem or pathway that their identifiers have in BiGG, VMH, KEGG or MetaCyc, so a group may be only a fragment of its pathway.

- Ethanol + Nicotinamide adenine dinucleotide phosphate ⇌ Acetaldehyde + H+ + Nicotinamide adenine dinucleotide phosphate - reduced in the cytosol. Alcohol dehydrogenase (ethanol, NADP) (EC 1.1.1.1, 1.1.1.184, 1.1.1.2), encoded by WP_059067267.1 or WP_059070653.1 or WP_059071269.1.
- D-Glycerate 2-phosphate ⇌ H2O + Phosphoenolpyruvate in the cytosol. Enolase (EC 4.2.1.11), encoded by WP_059072195.1.
- ADP + H+ + Phosphoenolpyruvate → ATP + Pyruvate in the cytosol. Pyruvate kinase (EC 2.7.1.40), encoded by WP_059067509.1 or WP_059067515.1.
- ATP + H2O + Pyruvate → AMP + 2 H+ + Phosphoenolpyruvate + Phosphate in the cytosol. Phosphoenolpyruvate synthase (EC 2.7.9.2), encoded by WP_059069628.1.
- Beta D glucose 6 phosphate ⇌ D-Fructose 6-phosphate in the cytosol. Glucose 6 phosphate isomerase (EC 5.3.1.9), encoded by WP_059069224.1.
- ATP + D-Fructose 6-phosphate → ADP + D-Fructose 1,6-bisphosphate + H+ in the cytosol. Phosphofructokinase (EC 2.7.1.11), encoded by WP_059070292.1.
- D-Fructose 1,6-bisphosphate ⇌ Dihydroxyacetone phosphate + Glyceraldehyde 3-phosphate in the cytosol. Fructose-bisphosphate aldolase (EC 4.1.2.13), encoded by WP_059067523.1 or WP_059072348.1.
- Dihydroxyacetone phosphate ⇌ Glyceraldehyde 3-phosphate in the cytosol. Triose-phosphate isomerase (EC 5.3.1.1), encoded by WP_059068245.1 or WP_059072033.1.
- Glyceraldehyde 3-phosphate + Nicotinamide adenine dinucleotide + Phosphate ⇌ 3-Phospho-D-glyceroyl phosphate + H+ + Nicotinamide adenine dinucleotide - reduced in the cytosol. Glyceraldehyde-3-phosphate dehydrogenase (EC 1.2.1.59), encoded by WP_059070470.1.
- 3-Phospho-D-glyceroyl phosphate + H+ + Nicotinamide adenine dinucleotide phosphate - reduced → Glyceraldehyde 3-phosphate + Nicotinamide adenine dinucleotide phosphate + Phosphate in the cytosol. Glyceraldehyde-3-phosphate dehydrogenase (NAD(P)+) (phosphorylating) (EC 1.2.1.59), encoded by WP_059070470.1.
- 3-Phospho-D-glycerate + ATP ⇌ 3-Phospho-D-glyceroyl phosphate + ADP in the cytosol. Phosphoglycerate kinase (EC 2.7.2.3), encoded by WP_059068245.1.
- D-Fructose 1,6-bisphosphate + H2O → D-Fructose 6-phosphate + Phosphate in the cytosol. Fructose-bisphosphatase (EC 3.1.3.11), encoded by WP_059071208.1.
- D-Glucose 6-phosphate ⇌ D-Fructose 6-phosphate in the cytosol. Glucose-6-phosphate isomerase (EC 5.3.1.9), encoded by WP_059069224.1.
- Nicotinamide adenine dinucleotide + Dihydrolipolprotein → H+ + Nicotinamide adenine dinucleotide - reduced + Lipoylprotein in the cytosol. Glycine-cleavage complex (EC 1.8.1.4), encoded by WP_059069054.1.
- GTP + Oxaloacetate → CO2 + GDP + Phosphoenolpyruvate in the cytosol. PEPCK re (EC 4.1.1.32), encoded by WP_059070787.1.
- D-Glycerate 2-phosphate ⇌ 3-Phospho-D-glycerate in the cytosol. Phosphoglycerate mutase (EC 5.4.2.12), encoded by WP_059068293.1 or WP_059071582.1 or WP_078063039.1.
- D-Glucose 6-phosphate + H2O → D-Glucose + Phosphate in the cytosol. Glucose-6-phosphate phosphatase (EC 3.1.3.9), encoded by WP_059070908.1.
- ATP + D-Glucose → ADP + D-Glucose 6-phosphate + H+ in the cytosol. Hexokinase (D-glucose:ATP) (EC 2.7.1.2), no gene assigned.
- Glycogen + Phosphate → D-Glucose 1-phosphate in the cytosol. Glycogen phosphorylase, encoded by WP_059071612.1.
- ATP + D-Glucose 1-phosphate + H+ → ADPglucose + Diphosphate in the cytosol. Glucose-1-phosphate adenylyltransferase (EC 2.7.7.27), no gene assigned.
- ADPglucose → ADP + Glycogen + H+ in the cytosol. Glycogen synthase (ADPGlc) (EC 2.4.1.21), encoded by WP_059067657.1 or WP_059071703.1.